CDP-diacylglycerol biosynthesis in Ramlibacter tataouinensis TTB310

Class: Phospholipid metabolism. Proteins placed by automatic annotation (unreviewed entries).

Sub-pathway: CDP-diacylglycerol from sn-glycerol 3-phosphate
Step 3 of 3: phosphatidate cytidylyltransferase (EC 2.7.7.41). Genes: cdsA (Rta_17480, F5XVS5)
  a 1,2-diacyl-sn-glycero-3-phosphate + CTP + H(+) = a CDP-1,2-diacyl-sn-glycerol + diphosphate [RHEA:16229]
